modelBCMVA (27410/27410-2020-group-project-group-7_vibrio-natriegens): Fatty acid activation
Organism: Vibrio natriegens NBRC 15636 = ATCC 14048 = DSM 759
5 reactions and 3 genes.
The model file names no subsystems; reactions are grouped by the subsystem or pathway that their identifiers have in BiGG, VMH, KEGG or MetaCyc, so a group may be only a fragment of its pathway.

1. Fatty acid  CoA ligase  hexadecanoate (FACOAL160), EC 6.2.1.3
   ATP + CoA + Hexadecanoate (n-C16:0) → AMP + Palmitoyl-CoA (n-C16:0CoA) + Diphosphate  (cytosol)
   Genes: WP_020334968.1 or WP_020335574.1 or WP_020335848.1

2. Fatty acid  CoA ligase  hexadecenoate (FACOAL161)
   ATP + CoA + Hexadecenoate (n-C16:1) → AMP + Hexadecenoyl-CoA (n-C16:1CoA) + Diphosphate  (cytosol)
   Genes: WP_020334968.1 or WP_020335574.1

3. Fatty acid  CoA ligase  octadecanoate (FACOAL180), EC 6.2.1.3
   ATP + CoA + Octadecanoate (n-C18:0) → AMP + Diphosphate + Stearoyl-CoA (n-C18:0CoA)  (cytosol)
   Genes: WP_020334968.1

4. Fatty acid  CoA ligase  octadecenoate (FACOAL181)
   ATP + CoA + Octadecenoate (n-C18:1) → AMP + Octadecenoyl-CoA (n-C18:1CoA) + Diphosphate  (cytosol)
   Genes: WP_020334968.1 or WP_020335574.1

5. Fatty-acid--CoA ligase (octanoate) (FACOAL80), EC 6.2.1.3
   ATP + CoA + Octanoate (n-C8:0) → AMP + Octanoyl-CoA (n-C8:0CoA) + Diphosphate  (cytosol)
   Genes: WP_020334968.1